A KEGG organism pathway
Organism: Streptomyces albidicamelliae (Prokaryotes > Bacteria > Actinomycetota > Streptomyces)
Derived from the reference map by orthology, which does not show that the pathway is active here.
Only part of this genome's gene assignments is listed here.

## Reaction sequence 1 (genes listed for only part of it)
Step 1: L-Aspartate => 4-Phospho-L-aspartate. ATP + L-Aspartate <=> ADP + 4-Phospho-L-aspartate (R00480, EC 2.7.2.4). Catalysed by aspartate kinase: N8I86_20685.
Step 2: 4-Phospho-L-aspartate => L-Aspartate 4-semialdehyde. L-Aspartate 4-semialdehyde + Orthophosphate + NADP+ <=> 4-Phospho-L-aspartate + NADPH + H+ (R02291, EC 1.2.1.11). Catalysed by aspartate-semialdehyde dehydrogenase: N8I86_20690.
Step 3: L-Aspartate 4-semialdehyde <=> L-Homoserine. Reaction R01773 or R01775.
Step 4: L-Homoserine <=> O-Succinyl-L-homoserine. Reaction R01777.
Step 5: O-Succinyl-L-homoserine => L-Cystathionine. Reaction R03260.
Step 6: From the product of step 3: L-Homoserine => O-Phospho-L-homoserine. ATP + L-Homoserine <=> ADP + O-Phospho-L-homoserine (R01771, EC 2.7.1.39). Catalysed by homoserine kinase: thrB (N8I86_25800).
Step 7: O-Phospho-L-homoserine => L-Cystathionine. Reaction R13363.
Step 8: L-Cystathionine => L-Homocysteine. L-Cystathionine + H2O <=> L-Homocysteine + Ammonia + Pyruvate (R01286, EC 4.4.1.13). Catalysed by cysteine-S-conjugate beta-lyase: N8I86_34860.
Step 9: L-Homocysteine => L-Methionine. 5-Methyltetrahydrofolate + L-Homocysteine <=> Tetrahydrofolate + L-Methionine (R00946, EC 2.1.1.13). Catalysed by 5-methyltetrahydrofolate--homocysteine methyltransferase: metH (N8I86_09175).

## Reaction sequence 2 (genes listed for only part of it)
Step 1: L-Methionine => S-Adenosyl-L-methionine. Orthophosphate + Diphosphate + S-Adenosyl-L-methionine <=> ATP + L-Methionine + H2O (R00177, EC 2.5.1.6). Catalysed by S-adenosylmethionine synthetase: metK (N8I86_08185), metK (N8I86_29710), metK (N8I86_35535).
Step 2: S-Adenosyl-L-methionine => S-Adenosyl-L-homocysteine. Reaction R04858.
Step 3: S-Adenosyl-L-homocysteine => L-Homocysteine. S-Adenosyl-L-homocysteine + H2O <=> Adenosine + L-Homocysteine (R00192, EC 3.13.2.1). Catalysed by adenosylhomocysteinase: ahcY (N8I86_16515).
Step 4: L-Serine + L-Homocysteine => L-Cystathionine. Reaction R01290.

## Further reactions
- 5'-Methylthioadenosine => S-Methyl-5-thio-D-ribose 1-phosphate. 5'-Methylthioadenosine + Orthophosphate <=> Adenine + S-Methyl-5-thio-D-ribose 1-phosphate (R01402, EC 2.4.2.28). Catalysed by 5'-methylthioadenosine phosphorylase: N8I86_22350; purine-nucleoside/S-methyl-5'-thioadenosine phosphorylase / adenosine deaminase: pgeF (N8I86_11650).
- S-Methyl-5-thio-D-ribose 1-phosphate <=> S-Methyl-5-thio-D-ribulose 1-phosphate (R04420, EC 5.3.1.23). Catalysed by methylthioribose-1-phosphate isomerase: mtnA (N8I86_16455).
- 2,3-Diketo-5-methylthiopentyl-1-phosphate => 1,2-Dihydroxy-5-(methylthio)pent-1-en-3-one. 2,3-Diketo-5-methylthiopentyl-1-phosphate + H2O <=> 1,2-Dihydroxy-5-(methylthio)pent-1-en-3-one + Orthophosphate (R07395, EC 3.1.3.77). Catalysed by enolase-phosphatase E1: mtnC (N8I86_09205).
- L-Homocysteine => L-Methionine. S-Methyl-L-methionine + L-Homocysteine <=> 2 L-Methionine (R11063, EC 2.1.1.10). Catalysed by homocysteine S-methyltransferase: mmuM (N8I86_29315).
- 2-Oxobutanoate <=> (S)-2-Aminobutanoate. (S)-2-Aminobutanoate + 2-Oxoglutarate <=> 2-Oxobutanoate + L-Glutamate (R10991, EC 2.6.1.42). Catalysed by branched-chain amino acid aminotransferase: N8I86_08525.
- (S)-2-Aminobutanoate => gamma-L-Glutamyl-L-2-aminobutyrate. ATP + L-Glutamate + (S)-2-Aminobutanoate <=> ADP + Orthophosphate + gamma-L-Glutamyl-L-2-aminobutyrate (R10993, EC 6.3.2.2). Catalysed by glutamate---cysteine ligase: egtA (N8I86_32475).
- L-Cysteine <=> Pyruvate. L-Cysteine + H2O <=> Hydrogen sulfide + Pyruvate + Ammonia (R00782, EC 4.4.1.13). Catalysed by cysteine-S-conjugate beta-lyase: N8I86_34860.
- Mercaptopyruvate => Pyruvate. Mercaptopyruvate + Thioredoxin <=> Hydrogen sulfide + Pyruvate + Thioredoxin disulfide (R03105, EC 2.8.1.2). Catalysed by thiosulfate/3-mercaptopyruvate sulfurtransferase: N8I86_20955.
- L-Cystine => Thiocysteine. L-Cystine + H2O <=> Pyruvate + Ammonia + Thiocysteine (R02408, EC 4.4.1.13). Catalysed by cysteine-S-conjugate beta-lyase: N8I86_34860.
- O-Phospho-L-serine <=> 3-Phosphonooxypyruvate. O-Phospho-L-serine + 2-Oxoglutarate <=> 3-Phosphonooxypyruvate + L-Glutamate (R04173, EC 2.6.1.52). Catalysed by phosphoserine aminotransferase: serC (N8I86_21640).
- 3-Phosphonooxypyruvate <=> 3-Phospho-D-glycerate. 3-Phospho-D-glycerate + NAD+ <=> 3-Phosphonooxypyruvate + NADH + H+ (R01513, EC 1.1.1.95). Catalysed by D-3-phosphoglycerate dehydrogenase / 2-oxoglutarate reductase: serA (N8I86_26635).

The pathway described above: Cysteine and methionine metabolism - Streptomyces albidicamelliae
KEGG pathway sabd00270
Class: Metabolism > Amino acid metabolism

Cysteine and methionine are sulfur-containing amino acids. Cysteine is synthesized from serine through different pathways in different organism groups. In bacteria and plants, cysteine is converted from serine (via acetylserine) by transfer of hydrogen sulfide. In animals, methionine-derived homocysteine is used as sulfur source and its condensation product with serine (cystathionine) is converted to cysteine. Cysteine is metabolized to pyruvate in multiple routes. Methionine is an essential amino acid, which animals cannot synthesize. In bacteria and plants, methionine is synthesized from aspartate. S-Adenosylmethionine (SAM), synthesized from methionine and ATP, is a methyl group donor in many important transfer reactions including DNA methylation for regulation of gene expression. SAM may also be used to regenerate methionine in the methionine salvage pathway.
